Pathway: Ubiquinone and other terpenoid-quinone biosynthesis - Gadus morhua (Atlantic cod)
KEGG pathway gmh00130
Organism: Gadus morhua (Atlantic cod) (Eukaryotes > Animals > Fishes > other Teleostei)
Derived from the reference map by orthology, which does not show that the pathway is active here.
Class: Metabolism > Metabolism of cofactors and vitamins

Ubiquinone biosynthesis, eukaryotes, 4-hydroxybenzoate + polyprenyl-PP => ubiquinone (module M00128, complete in this genome)
1) 4-Hydroxybenzoate + all-trans-Polyprenyl diphosphate => 4-Hydroxy-3-polyprenylbenzoate. all-trans-Polyprenyl diphosphate + 4-Hydroxybenzoate <=> 4-Hydroxy-3-polyprenylbenzoate + Diphosphate (R05000, EC 2.5.1.39). Catalysed by 4-hydroxybenzoate polyprenyltransferase: coq2 (115554017).
2) 4-Hydroxy-3-polyprenylbenzoate => 3,4-Dihydroxy-5-polyprenylbenzoate. 4-Hydroxy-3-polyprenylbenzoate + 2 Reduced [2Fe-2S] ferredoxin + Oxygen + 2 H+ <=> 3,4-Dihydroxy-5-polyprenylbenzoate + 2 Oxidized [2Fe-2S] ferredoxin + H2O (R08770, EC 1.14.15.45). Catalysed by 4-hydroxy-3-polyprenylbenzoate 5-hydroxylase / 2-methoxy-6-polyprenylphenol 4-hydroxylase: coq6 (115544164).
3) 3,4-Dihydroxy-5-polyprenylbenzoate => 3-Methoxy-4-hydroxy-5-polyprenylbenzoate. 3,4-Dihydroxy-5-polyprenylbenzoate + S-Adenosyl-L-methionine <=> 3-Methoxy-4-hydroxy-5-polyprenylbenzoate + S-Adenosyl-L-homocysteine (R08771, EC 2.1.1.114). Catalysed by polyprenyldihydroxybenzoate methyltransferase / 3-demethylubiquinol 3-O-methyltransferase: coq3 (115554497).
4) 3-Methoxy-4-hydroxy-5-polyprenylbenzoate => 2-Polyprenyl-6-methoxyphenol. 3-Methoxy-4-hydroxy-5-polyprenylbenzoate <=> 2-Polyprenyl-6-methoxyphenol + CO2 (R08772, EC 4.1.1.130). Catalysed by 4-hydroxy-3-methoxy-5-polyprenylbenzoate decarboxylase: coq4 (115543027).
5) 2-Polyprenyl-6-methoxyphenol => 2-Methoxy-6-all-trans-polyprenyl-1,4-benzoquinol. 2-Polyprenyl-6-methoxyphenol + 2 Reduced [2Fe-2S] ferredoxin + Oxygen + 2 H+ <=> 2-Methoxy-6-all-trans-polyprenyl-1,4-benzoquinol + 2 Oxidized [2Fe-2S] ferredoxin + H2O (R13426, EC 1.14.15.46). Catalysed by 4-hydroxy-3-polyprenylbenzoate 5-hydroxylase / 2-methoxy-6-polyprenylphenol 4-hydroxylase: coq6.
6) 2-Methoxy-6-all-trans-polyprenyl-1,4-benzoquinol => 5-Methoxy-2-methyl-3-(all-trans-polyprenyl)benzene-1,4-diol. S-Adenosyl-L-methionine + 2-Methoxy-6-all-trans-polyprenyl-1,4-benzoquinol <=> S-Adenosyl-L-homocysteine + 5-Methoxy-2-methyl-3-(all-trans-polyprenyl)benzene-1,4-diol (R09737, EC 2.1.1.201). Catalysed by 2-methoxy-6-polyprenyl-1,4-benzoquinol methylase: coq5 (115546061).
7) 5-Methoxy-2-methyl-3-(all-trans-polyprenyl)benzene-1,4-diol <=> 2-Polyprenyl-3-methyl-6-methoxy-1,4-benzoquinone. Reaction R13456. No gene is listed for this step.
8) 2-Polyprenyl-3-methyl-6-methoxy-1,4-benzoquinone => 2-Polyprenyl-3-methyl-5-hydroxy-6-methoxy-1,4-benzoquinone. 2-Polyprenyl-3-methyl-6-methoxy-1,4-benzoquinone + NADH + Oxygen <=> 2-Polyprenyl-3-methyl-5-hydroxy-6-methoxy-1,4-benzoquinone + NAD+ + H2O (R13408, EC 1.14.13.253). Catalysed by 3-demethoxyubiquinone 3-hydroxylase (NADH): coq7 (115540897).
9) 2-Polyprenyl-3-methyl-5-hydroxy-6-methoxy-1,4-benzoquinone <=> Ubiquinone. 2-Polyprenyl-3-methyl-5-hydroxy-6-methoxy-1,4-benzoquinone + S-Adenosyl-L-methionine <=> Ubiquinone + S-Adenosyl-L-homocysteine (R08781, EC 2.1.1.64). Catalysed by polyprenyldihydroxybenzoate methyltransferase / 3-demethylubiquinol 3-O-methyltransferase: coq3.

Further reactions
  Phylloquinol => Vitamin K1 epoxide. Gla protein + Vitamin K1 epoxide + H2O <=> Gla protein precursor + Phylloquinol + CO2 + Oxygen (R05144, EC 4.1.1.90). Catalysed by vitamin K-dependent gamma-carboxylase: ggcx (115541687).
  Vitamin K1 epoxide => Phylloquinone. Phylloquinone + Oxidized dithiothreitol + H2O <=> Vitamin K1 epoxide + Dithiothreitol (R03511, EC 1.17.4.4). Catalysed by vitamin-K-epoxide reductase (warfarin-sensitive): vkorc1 (115531201), vkorc1l1 (115547332).
  Menaquinol => 2,3-Epoxymenaquinone. 2,3-Epoxymenaquinone + Gla protein + H2O <=> Menaquinol + Gla protein precursor + CO2 + Oxygen (R09991, EC 4.1.1.90). Catalysed by vitamin K-dependent gamma-carboxylase: ggcx.
  2,3-Epoxymenaquinone => Menaquinone. 2,3-Epoxymenaquinone + Dithiothreitol <=> Menaquinone + Oxidized dithiothreitol + H2O (R09992, EC 1.17.4.4). Catalysed by vitamin-K-epoxide reductase (warfarin-sensitive): vkorc1, vkorc1l1.
  L-Tyrosine => 3-(4-Hydroxyphenyl)pyruvate. L-Tyrosine + 2-Oxoglutarate <=> 3-(4-Hydroxyphenyl)pyruvate + L-Glutamate (R00734, EC 2.6.1.5). Catalysed by tyrosine aminotransferase: tat (115550441).
  2-Hexaprenyl-3-methyl-5-hydroxy-6-methoxy-1,4-benzoquinone => Ubiquinone. 2-Hexaprenyl-3-methyl-5-hydroxy-6-methoxy-1,4-benzoquinone + S-Adenosyl-L-methionine <=> Ubiquinone-6 + S-Adenosyl-L-homocysteine (R02175, EC 2.1.1.64). Catalysed by polyprenyldihydroxybenzoate methyltransferase / 3-demethylubiquinol 3-O-methyltransferase: coq3.
  S-Adenosyl-L-methionine + 3-Demethylubiquinone-9 <=> S-Adenosyl-L-homocysteine + Ubiquinone-9 (R07235, EC 2.1.1.64). Catalysed by polyprenyldihydroxybenzoate methyltransferase / 3-demethylubiquinol 3-O-methyltransferase: coq3.
  2-Polyprenyl-6-methoxyphenol + Oxygen <=> 2-Polyprenyl-6-methoxy-1,4-benzoquinone + H2O (R08773, EC 1.14.13.-). Catalysed by 4-hydroxy-3-polyprenylbenzoate 5-hydroxylase / 2-methoxy-6-polyprenylphenol 4-hydroxylase: coq6.
  2-Polyprenyl-6-methoxy-1,4-benzoquinone + S-Adenosyl-L-methionine <=> 2-Polyprenyl-3-methyl-6-methoxy-1,4-benzoquinone + S-Adenosyl-L-homocysteine (R08774). Catalysed by 2-methoxy-6-polyprenyl-1,4-benzoquinol methylase: coq5.

Modules complete in this genome
  Ubiquinone biosynthesis, eukaryotes, 4-hydroxybenzoate + polyprenyl-PP => ubiquinone (M00128)
